Glycosphingolipid biosynthesis - ganglio series - Meyerozyma guilliermondii
KEGG pathway pgu00604
Organism: Meyerozyma guilliermondii (Eukaryotes > Fungi > Ascomycetes > Pichiomycetes)
Projected from a reference pathway through KEGG orthologs, so not all of it need apply to this organism.
Class: Metabolism > Glycan biosynthesis and metabolism

[Reactions]
- GM2 => GM3. GM2 + H2O <=> GM3 + N-Acetyl-D-galactosamine (R06004, EC 3.2.1.52). Catalysed by hexosaminidase: PGUG_05018, PGUG_04003.

[Other genes on the map]
- PGUG_03764: hypothetical protein [K03372; EC 2.3.1.-]
